Glycogen biosynthesis in Actinomadura soli

Class: Glycan biosynthesis. Proteins placed by automatic annotation (unreviewed entries).

Member: maltokinase (EC 2.7.1.175). Genes: ETD83_24190 (A0A5C4J839), ETD83_18275 (A0A5C4JAE9)
  D-maltose + ATP = alpha-maltose 1-phosphate + ADP + H(+) [RHEA:31915]
Other members. Genes: glgB (ETD83_24175, A0A5C4J9V6)
